MapMan bin: RNA processing > RNA chaperone activities
Species: Chlamydomonas reinhardtii
Database: MapMan bin assignment (PLAZA 5.0)
Identifier: 16.7
Parent bin: RNA processing
Child terms with annotated genes: RNA processing > RNA chaperone activities > RNA chaperone (CSP) (1); RNA processing > RNA chaperone activities > RNA chaperone (LA/IRP2) (1)

RNA processing > RNA chaperone activities > RNA chaperone (CSP) (1):
CHLRE_06g268600v5

RNA processing > RNA chaperone activities > RNA chaperone (LA/IRP2) (1):
CHLRE_17g724200v5
